FMN biosynthesis in Streptococcus troglodytae

Class: Cofactor biosynthesis. Proteins placed by automatic annotation (unreviewed entries).

Sub-pathway: FMN from riboflavin (ATP route)
Step 1 of 1: riboflavin kinase (EC 2.7.1.26); FAD synthase (EC 2.7.7.2). Genes: SRT_08970 (A0A1L7LJ52)
  riboflavin + ATP = FMN + ADP + H(+) [RHEA:14357]
  FMN + ATP + H(+) = FAD + diphosphate [RHEA:17237]
